MapMan bin: External stimuli response > light > red/far red light > substrate adaptor module of CUL4-DDB1 ubiquitin ligase complex > regulator component SPA
Species: Petunia axillaris
Database: MapMan bin assignment (PLAZA 5.0)
Identifier: 26.1.1.3.2
Parent bin: External stimuli response > light > red/far red light > substrate adaptor module of CUL4-DDB1 ubiquitin ligase complex

Genes assigned to this bin (2):
- Peaxi162Scf00099g01818
- Peaxi162Scf00074g01219
